MapMan bin: RNA processing > pre-RNA splicing > U2-type-intron-specific major spliceosome > U2 small nuclear ribonucleoprotein particle (snRNP) > splicing factor 3A complex
Species: Zea mays
Database: MapMan bin assignment (MapMan store resource 537)
Identifier: 16.1.1.2.3
Parent bin: RNA processing > pre-RNA splicing > U2-type-intron-specific major spliceosome > U2 small nuclear ribonucleoprotein particle (snRNP)
Child terms with annotated genes: RNA processing > pre-RNA splicing > U2-type-intron-specific major spliceosome > U2 small nuclear ribonucleoprotein particle (snRNP) > splicing factor 3A complex > component SF3A1 (2); RNA processing > pre-RNA splicing > U2-type-intron-specific major spliceosome > U2 small nuclear ribonucleoprotein particle (snRNP) > splicing factor 3A complex > component SF3A2 (2); RNA processing > pre-RNA splicing > U2-type-intron-specific major spliceosome > U2 small nuclear ribonucleoprotein particle (snRNP) > splicing factor 3A complex > component SF3A3 (1)

RNA processing > pre-RNA splicing > U2-type-intron-specific major spliceosome > U2 small nuclear ribonucleoprotein particle (snRNP) > splicing factor 3A complex > component SF3A1 (2):
LOC103634672, LOC100383468

RNA processing > pre-RNA splicing > U2-type-intron-specific major spliceosome > U2 small nuclear ribonucleoprotein particle (snRNP) > splicing factor 3A complex > component SF3A2 (2):
- LOC100272589 (Splicing factor 3A subunit 2)
- LOC100273898 (male sterile45)

RNA processing > pre-RNA splicing > U2-type-intron-specific major spliceosome > U2 small nuclear ribonucleoprotein particle (snRNP) > splicing factor 3A complex > component SF3A3 (1):
- LOC100217051 (Splicing factor SF3a60-like protein)
